MapMan bin: Vesicle trafficking > post-Golgi trafficking > target membrane fusion > membrane fusion complexes > Qa-type SNARE components > SYP2-group component
Species: Arabidopsis thaliana
Database: MapMan bin assignment (PLAZA 5.0)
Identifier: 22.3.5.1.1.2
Parent bin: Vesicle trafficking > post-Golgi trafficking > target membrane fusion > membrane fusion complexes > Qa-type SNARE components

Genes assigned to this bin (4):
- VAM3 (Syntaxin/t-SNARE family protein)
- SYP23 (syntaxin of plants 23)
- SYP21 (syntaxin of plants 21)
- ATSYP24 (syntaxin)
